# Lipoic acid metabolism - Caldicellulosiruptor obsidiansis
KEGG pathway cob00785
Organism: Caldicellulosiruptor obsidiansis (Prokaryotes > Bacteria > other Bacillota > Caldicellulosiruptor)
Genes are placed on KEGG's reference pathway by orthology. The organism may not use every step.
Class: Metabolism > Metabolism of cofactors and vitamins

Lipoic acid biosynthesis, plants and bacteria, octanoyl-ACP => dihydrolipoyl-E2/H (module M00881, complete in this genome)
1. Octanoyl-[acp] => [Lipoyl-carrier protein E2]-N6-octanoyl-L-lysine. Octanoyl-[acp] + Lipoyl-carrier protein E2 <=> [Lipoyl-carrier protein E2]-N6-octanoyl-L-lysine + Acyl-carrier protein (R12427, EC 2.3.1.181). Catalysed by lipoyl(octanoyl) transferase: COB47_0648.
2. [Lipoyl-carrier protein E2]-N6-octanoyl-L-lysine => Enzyme N6-(dihydrolipoyl)lysine. [Lipoyl-carrier protein E2]-N6-octanoyl-L-lysine + [Fe-S] cluster scaffold protein carrying a [4Fe-4S]2+ cluster + 2 S-Adenosyl-L-methionine + 2 Reduced [2Fe-2S] ferredoxin + 8 H+ <=> Enzyme N6-(dihydrolipoyl)lysine + [Fe-S] cluster scaffold protein + 2 Hydrogen sulfide + 4 Fe2+ + 2 L-Methionine + 2 5'-Deoxyadenosine + 2 Oxidized [2Fe-2S] ferredoxin (R12423, EC 2.8.1.8). Catalysed by lipoyl synthase: COB47_0649.
3. From the substrate of step 1: Octanoyl-[acp] => [Glycine cleavage system H]-N6-octanoyl-L-lysine. Octanoyl-[acp] + Glycine cleavage system H <=> [Glycine cleavage system H]-N6-octanoyl-L-lysine + Acyl-carrier protein (R12428, EC 2.3.1.181). Catalysed by lipoyl(octanoyl) transferase: COB47_0648.
4. [Glycine cleavage system H]-N6-octanoyl-L-lysine => Dihydrolipoylprotein. [Glycine cleavage system H]-N6-octanoyl-L-lysine + [Fe-S] cluster scaffold protein carrying a [4Fe-4S]2+ cluster + 2 S-Adenosyl-L-methionine + 2 Reduced [2Fe-2S] ferredoxin + 8 H+ <=> Dihydrolipoylprotein + [Fe-S] cluster scaffold protein + 2 Hydrogen sulfide + 4 Fe2+ + 2 L-Methionine + 2 5'-Deoxyadenosine + 2 Oxidized [2Fe-2S] ferredoxin (R12424, EC 2.8.1.8). Catalysed by lipoyl synthase: COB47_0649.

Further reactions
[Dihydrolipoyllysine-residue acetyltransferase] S-acetyldihydrolipoyllysine => Acetyl-CoA + Enzyme N6-(dihydrolipoyl)lysine. Acetyl-CoA + Enzyme N6-(dihydrolipoyl)lysine <=> CoA + [Dihydrolipoyllysine-residue acetyltransferase] S-acetyldihydrolipoyllysine (R02569, EC 2.3.1.12). Catalysed by pyruvate dehydrogenase E2 component (dihydrolipoyllysine-residue acetyltransferase): COB47_0651.
Enzyme N6-(dihydrolipoyl)lysine <=> Enzyme N6-(lipoyl)lysine. Enzyme N6-(dihydrolipoyl)lysine + NAD+ <=> Enzyme N6-(lipoyl)lysine + NADH + H+ (R07618, EC 1.8.1.4). Catalysed by dihydrolipoyl dehydrogenase: COB47_0652.
Dihydrolipoylprotein <=> Lipoylprotein. Dihydrolipoylprotein + NAD+ <=> Lipoylprotein + NADH + H+ (R03815, EC 1.8.1.4). Catalysed by dihydrolipoyl dehydrogenase: COB47_0652.
Links Thiamin diphosphate + 3-Methyl-2-oxobutanoic acid and 2-Methyl-1-hydroxypropyl-ThPP. 3-Methyl-2-oxobutanoic acid + Thiamin diphosphate <=> 2-Methyl-1-hydroxypropyl-ThPP + CO2 (R07599, EC 1.2.4.4). Catalysed by 2-oxoisovalerate dehydrogenase E1 component: COB47_0653.
Links 2-Methyl-1-hydroxypropyl-ThPP + Enzyme N6-(lipoyl)lysine and Thiamin diphosphate + [Dihydrolipoyllysine-residue (2-methylpropanoyl)transferase] S-(2-methylpropanoyl)dihydrolipoyllysine. 2-Methyl-1-hydroxypropyl-ThPP + Enzyme N6-(lipoyl)lysine <=> [Dihydrolipoyllysine-residue (2-methylpropanoyl)transferase] S-(2-methylpropanoyl)dihydrolipoyllysine + Thiamin diphosphate (R07600, EC 1.2.4.4). Catalysed by 2-oxoisovalerate dehydrogenase E1 component: COB47_0653.
Links Thiamin diphosphate + 4-Methyl-2-oxopentanoate and 3-Methyl-1-hydroxybutyl-ThPP. 4-Methyl-2-oxopentanoate + Thiamin diphosphate <=> 3-Methyl-1-hydroxybutyl-ThPP + CO2 (R07601, EC 1.2.4.4). Catalysed by 2-oxoisovalerate dehydrogenase E1 component: COB47_0653.
Links 3-Methyl-1-hydroxybutyl-ThPP + Enzyme N6-(lipoyl)lysine and Thiamin diphosphate + [Dihydrolipoyllysine-residue (2-methylpropanoyl)transferase] S-(3-methylbutanoyl)dihydrolipoyllysine. 3-Methyl-1-hydroxybutyl-ThPP + Enzyme N6-(lipoyl)lysine <=> [Dihydrolipoyllysine-residue (2-methylpropanoyl)transferase] S-(3-methylbutanoyl)dihydrolipoyllysine + Thiamin diphosphate (R07602, EC 1.2.4.4). Catalysed by 2-oxoisovalerate dehydrogenase E1 component: COB47_0653.
Links Thiamin diphosphate + (S)-3-Methyl-2-oxopentanoic acid and 2-Methyl-1-hydroxybutyl-ThPP. (S)-3-Methyl-2-oxopentanoic acid + Thiamin diphosphate <=> 2-Methyl-1-hydroxybutyl-ThPP + CO2 (R07603, EC 1.2.4.4). Catalysed by 2-oxoisovalerate dehydrogenase E1 component: COB47_0653.
Links 2-Methyl-1-hydroxybutyl-ThPP + Enzyme N6-(lipoyl)lysine and Thiamin diphosphate + [Dihydrolipoyllysine-residue (2-methylpropanoyl)transferase] S-(2-methylbutanoyl)dihydrolipoyllysine. 2-Methyl-1-hydroxybutyl-ThPP + Enzyme N6-(lipoyl)lysine <=> [Dihydrolipoyllysine-residue (2-methylpropanoyl)transferase] S-(2-methylbutanoyl)dihydrolipoyllysine + Thiamin diphosphate (R07604, EC 1.2.4.4). Catalysed by 2-oxoisovalerate dehydrogenase E1 component: COB47_0653.

Modules complete in this genome
Pyruvate oxidation, pyruvate => acetyl-CoA (M00307)
Lipoic acid biosynthesis, plants and bacteria, octanoyl-ACP => dihydrolipoyl-E2/H (M00881)
